319707.12 (emmamglass/ProbioticsAndWomensHealth): Sulfur metabolism
Organism: Mycolicibacterium aubagnense
11 reactions and 32 genes.
The model file names no subsystems; reactions are grouped by the subsystem or pathway that their identifiers have in BiGG, VMH, KEGG or MetaCyc, so a group may be only a fragment of its pathway.
The model names genes by KEGG entries, such as msal:DSM43276_01933. These are probably homologs, not this organism's own genes.

1. alkanesulfonate, reduced-FMN:oxygen oxidoreductase, EC 1.14.14.5
   Alkanesulfonate + FMNH2 + O2 <=> Sulfite + RCHO + H2O + FMN  (cytosol)
   Genes: msal:DSM43276_01933 or mmin:MMIN_33720 or byi:BYI23_B002060 or ncn:BZZ01_32185 or rle:pRL90242 or calo:Cal7507_1273 or meti:DK427_08885 or meh:M301_2718 or rhu:A3Q40_00609 or toq:HCG51_03675 or pam:PANA_1376 or afs:AFR_32770 or calo:Cal7507_0667 or miz:BAB75_20240 or ret:RHE_PB00119

2. thiosulfate:cyanide sulfurtranserase, EC 2.8.1.1
   HCN + H2S2O3 <=> Thiocyanate + H+ + Sulfite  (cytosol)
   Genes: mkm:Mkms_4806 or mvq:MYVA_1425 or myv:G155_05415 or rop:ROP_30000 or gob:Gobs_1776

3. Phosphoadenylyl-Sulfate Reductase (Thioredoxin), EC 1.8.4.8
   3-phosphoadenylylsulfate + trdrd <=> Adenosine 3-5-bisphosphate + H+ + Sulfite + trdox  (cytosol)
   Genes: mgo:AFA91_17845

4. Sulfite:ferricytochrome-c oxidoreductase, EC 1.8.2.1
   H2O + Sulfite + 2 Cytochrome c3+ <=> Sulfate + 3 H+ + 2 Cytochrome c2+  (cytosol)
   Genes: pue:FV140_19685

5. hydrogen-sulfide:flavocytochrome c oxidoreductase, EC 1.8.2.3
   2 Cytochrome c3+ + H2S <=> S + H+ + 2 Cytochrome c2+  (cytosol)
   Genes: afq:AFA_06230

6. Sulfite Reductase (Ferredoxin), EC 1.8.7.1
   6 H+ + Sulfite + 6 Reducedferredoxin <=> 3 H2O + H2S + 6 Oxidizedferredoxin  (cytosol)
   Genes: msa:Mycsm_04103

7. Sulfite oxidase, EC 1.8.3.1
   H2O + O2 + Sulfite => H2O2 + Sulfate + H+  (cytosol)
   Genes: splk:AV944_17580

8. 3'-Phospho-5'-Adenylyl Sulfate 3'-Phosphohydrolase, EC 3.1.3.7
   H2O + 3-phosphoadenylylsulfate => Phosphate + APS  (cytosol)
   Genes: mgro:FZ046_21875 or mmc:Mmcs_2084 or myv:G155_21510

9. Amp,Sulfite:Acceptor Oxidoreductase (Adenosine-5'-Phosphosulfate-Forming), EC 1.8.99.2
   APS + FADH2 => FAD + AMP + H+ + Sulfite  (cytosol)
   Genes: ddl:Desdi_1497 or hals:D7D81_17750

10. thiosulfate:6-decylubiquinone oxidoreductase, EC 1.8.5.2
   Decylubiquinone + 2 H2S2O3 <=> Decylubiquinol + Tetrathionate  (cytosol)
   Genes: cyc:PCC7424_2386 or plak:A1s21155_01840

11. L-Homocysteine Hydrogen-Sulfide-Lyase (Deaminating; 2-Oxobutanoate-Forming), EC 4.4.1.2
   H2O + Homocysteine => NH3 + H+ + 2-Oxobutyrate + H2S  (cytosol)